RNA processing > organelle machinery > pre-mRNA splicing > mitochondrial RNA splicing > group-II intron splicing > RNA helicase (PMH)
Lonicera japonica, MapMan bin assignment (PLAZA 5.0)

Identifier: 16.11.4.2.1.4
Parent bin: RNA processing > organelle machinery > pre-mRNA splicing > mitochondrial RNA splicing > group-II intron splicing

Genes assigned to this bin (1):
- Lj1C581G2
